A KEGG organism pathway
Organism: Duganella zoogloeoides (Prokaryotes > Bacteria > Betaproteobacteria > Duganella)
Derived from the reference map by orthology, which does not show that the pathway is active here.

Genes
* fliE (SR858_05050): flagellar hook-basal body complex protein FliE [K02408]
* SR858_14985: flagellar hook-basal body complex protein FliE [K02408]
* fliF (SR858_05045): flagellar basal-body MS-ring/collar protein FliF [K02409]
* fliF (SR858_14990): flagellar basal-body MS-ring/collar protein FliF [K02409]
* fliG (SR858_05040): flagellar motor switch protein FliG [K02410]
* SR858_14995: flagellar motor switch protein FliG [K02410]
* SR858_05035: flagellar assembly protein FliH [K02411]
* fliH (SR858_15000): flagellar assembly protein FliH [K02411]
* fliI (SR858_05030): flagellar protein export ATPase FliI [K02412; EC 7.4.2.8]
* fliI (SR858_15005): flagellar protein export ATPase FliI [K02412; EC 7.4.2.8]
* fliJ (SR858_05025): flagellar export protein FliJ [K02413]
* fliL (SR858_05015): flagellar basal body-associated protein FliL [K02415]
* SR858_15035: flagellar basal body-associated FliL family protein [K02415]
* fliM (SR858_05010): flagellar motor switch protein FliM [K02416]
* SR858_14980: FliM/FliN family flagellar motor C-terminal domain-containing protein [K02416]
* fliN (SR858_05005): flagellar motor switch protein FliN [K02417]
* SR858_14975: FliM/FliN family flagellar motor switch protein [K02417]
* fliO (SR858_05000): flagellar biosynthetic protein FliO [K02418]
* fliP (SR858_04995): flagellar type III secretion system pore protein FliP [K02419]
* fliP (SR858_14970): flagellar type III secretion system pore protein FliP [K02419]
* fliQ (SR858_04990): flagellar biosynthesis protein FliQ [K02420]
* fliQ (SR858_14965): flagellar biosynthesis protein FliQ [K02420]
* fliR (SR858_04985): flagellar biosynthetic protein FliR [K02421]
* fliR (SR858_14960): flagellar biosynthetic protein FliR [K02421]
* flhA (SR858_04875): flagellar biosynthesis protein FlhA [K02400]
* SR858_14950: flagellar biosynthesis protein FlhA [K02400]
* flhB (SR858_04870): flagellar biosynthesis protein FlhB [K02401]
* SR858_14955: flagellar type III secretion system protein FlhB [K02401]
* flgA (SR858_04920): flagellar basal body P-ring formation chaperone FlgA [K02386]
* flgA (SR858_15070): flagellar basal body P-ring formation chaperone FlgA [K02386]
* flgB (SR858_04925): flagellar basal body rod protein FlgB [K02387]
* flgB (SR858_15075): flagellar basal body rod protein FlgB [K02387]
* flgC (SR858_04930): flagellar basal body rod protein FlgC [K02388]
* flgC (SR858_15080): flagellar basal body rod protein FlgC [K02388]
* SR858_04935: flagellar hook assembly protein FlgD [K02389]
* SR858_15085: flagellar hook capping FlgD N-terminal domain-containing protein [K02389]
* SR858_04940: flagellar hook protein FlgE [K02390]
* SR858_15090: flagellar hook-basal body complex protein [K02390]
* flgF (SR858_04945): flagellar basal-body rod protein FlgF [K02391]
* SR858_15095: flagellar basal body rod protein FlgF [K02391]
* flgG (SR858_04950): flagellar basal-body rod protein FlgG [K02392]
* flgG (SR858_15100): flagellar basal-body rod protein FlgG [K02392]
* SR858_04955: flagellar basal body L-ring protein FlgH [K02393]
* flgH (SR858_15105): flagellar basal body L-ring protein FlgH [K02393]
* SR858_04960: flagellar basal body P-ring protein FlgI [K02394]
* SR858_15110: flagellar basal body P-ring protein FlgI [K02394]
* flgJ (SR858_04965): flagellar assembly peptidoglycan hydrolase FlgJ [K02395]
* SR858_15065: glucosaminidase domain-containing protein [K02395]
* SR858_15115: rod-binding protein [K02395]
* flgK (SR858_04970): flagellar hook-associated protein FlgK [K02396]
* flgK (SR858_15120): flagellar hook-associated protein FlgK [K02396]
* flgL (SR858_04975): flagellar hook-associated protein FlgL [K02397]
* flgL (SR858_15125): flagellar hook-associated protein FlgL [K02397]
* SR858_05100: flagellin [K02406]
* SR858_14940: flagellin [K02406]
* fliD (SR858_05090): flagellar filament capping protein FliD [K02407]
* fliD (SR858_07450): flagellar filament capping protein FliD [K02407]
* fliD (SR858_15015): flagellar filament capping protein FliD [K02407]
* fliS (SR858_05085): flagellar export chaperone FliS [K02422]
* fliS (SR858_15020): flagellar export chaperone FliS [K02422]
* SR858_05080: flagellar protein FliT [K02423]
* SR858_20230: flagellar protein FliT [K02423]
* SR858_04900: flagellar motor protein [K02556]
* motA (SR858_10530): flagellar motor stator protein MotA [K02556]
* motA (SR858_15045): flagellar motor stator protein MotA [K02556]
* motA (SR858_17230): flagellar motor stator protein MotA [K02556]
* motD (SR858_04905): flagellar motor protein MotD [K02557]
* SR858_15050: flagellar motor protein MotB [K02557]
* motB (SR858_17225): flagellar motor protein MotB [K02557]
* flgM (SR858_04915): flagellar biosynthesis anti-sigma factor FlgM [K02398]
* flgM (SR858_15055): flagellar biosynthesis anti-sigma factor FlgM [K02398]
* SR858_04910: flagellar protein FlgN [K02399]
* flgN (SR858_15060): flagellar export chaperone FlgN [K02399]
* rpoD (SR858_03060): RNA polymerase sigma factor RpoD [K03086]
* rpoD (SR858_06895): RNA polymerase sigma factor RpoD [K03086]
* flhD (SR858_17245): flagellar transcriptional regulator FlhD [K02403]
* flhC (SR858_17240): flagellar transcriptional regulator FlhC [K02402]
* SR858_23890: RNA polymerase factor sigma-54 [K03092]
* SR858_04895: RNA polymerase sigma factor FliA [K02405]
* SR858_15040: FliA/WhiG family RNA polymerase sigma factor [K02405]

The pathway described above: Flagellar assembly - Duganella zoogloeoides
KEGG pathway dzo02040
Class: Cellular Processes > Cell motility
